Entner-Doudoroff pathway in Acidothermus cellulolyticus 11B ATCC 43068

Genome GCF_000015025.1 (Actinomycetota); 1 of 1 orthologous groups present.

- Eda, 2-keto-3-deoxy-6-phosphogluconate aldolase (COG0800; EC 4.1.2.14): ACEL_RS06230 (WP_011720048.1, 214 aa)
  2-dehydro-3-deoxy-6-phospho-D-gluconate = D-glyceraldehyde 3-phosphate + pyruvate
